L-arabinan degradation in Capronia epimyces CBS 606.96

Class: Glycan metabolism. Proteins placed by automatic annotation (unreviewed entries).

Other members. Genes: A1O3_02457 (W9YIC1)
